Organism: Photobacterium proteolyticum. Proteins placed by automatic annotation (unreviewed entries).

Sub-pathway: L-tryptophan from chorismate
Step 1 of 5: anthranilate synthase (EC 4.1.3.27). Genes: BIT28_21260 (A0A1Q9G6E0)
  chorismate + L-glutamine = anthranilate + pyruvate + L-glutamate + H(+) [RHEA:21732]
Step 2 of 5: anthranilate phosphoribosyltransferase (EC 2.4.2.18). Genes: trpD (BIT28_21250, A0A1Q9G6J2)
  N-(5-phospho-beta-D-ribosyl)anthranilate + diphosphate = 5-phospho-alpha-D-ribose 1-diphosphate + anthranilate [RHEA:11768]
Step 4 of 5: indole-3-glycerol-phosphate synthase (EC 4.1.1.48); phosphoribosylanthranilate isomerase (EC 5.3.1.24). Genes: trpC (BIT28_21245, A0A1Q9G6A1)
  1-(2-carboxyphenylamino)-1-deoxy-D-ribulose 5-phosphate + H(+) = (1S,2R)-1-C-(indol-3-yl)glycerol 3-phosphate + CO2 + H2O [RHEA:23476]
  N-(5-phospho-beta-D-ribosyl)anthranilate = 1-(2-carboxyphenylamino)-1-deoxy-D-ribulose 5-phosphate [RHEA:21540]
Step 5 of 5: tryptophan synthase (EC 4.2.1.20). Genes: trpB (BIT28_21240, A0A1Q9G688), trpA (BIT28_21235, A0A1Q9G6D4), trpB (BIT28_05400, A0A1Q9GSS8)
  (1S,2R)-1-C-(indol-3-yl)glycerol 3-phosphate + L-serine = D-glyceraldehyde 3-phosphate + L-tryptophan + H2O [RHEA:10532]

Pathway: L-tryptophan biosynthesis (amino-acid biosynthesis) in Photobacterium proteolyticum.
